# Pseudomonas sp. NA-150

Carbohydrate-active enzymes of this genome, by CAZy family (locus or protein name [GenBank protein]).
Taxonomy ID: 3367525
Lineage: cellular organisms; Bacteria; Pseudomonadati; Pseudomonadota; Gammaproteobacteria; Pseudomonadales; Pseudomonadaceae; Pseudomonas; unclassified Pseudomonas
Glycoside Hydrolases (GH) in 38 proteins; GlycosylTransferases (GT) in 61 proteins; Polysaccharide Lyases (PL) in 1 proteins; Carbohydrate Esterases (CE) in 2 proteins; Carbohydrate-Binding Modules (CBM) in 7 proteins

GH3
  ACF0H7_09855 [XJS47502.1]
  ACF0H7_04355 (BglX) [XJS46491.1]
  ACF0H7_10560 (NagZ) [XJS48763.1]
GH13
  ACF0H7_20790 (TreS) [XJS43597.1]
  ACF0H7_18285 [XJS43149.1]
  ACF0H7_15070 [XJS48465.1]
  ACF0H7_18280 (TreS) [XJS43148.1]
GH15
  ACF0H7_15110 [XJS48471.1]
GH16
  ACF0H7_18195 [XJS43132.1]
GH17
  ACF0H7_23530 [XJS44102.1]
GH17+GT2
  ACF0H7_24690 [XJS44317.1]
GH19
  ACF0H7_22135 [XJS43843.1]
  ACF0H7_17210 [XJS42955.1]
  ACF0H7_09710 [XJS47475.1]
GH23
  ACF0H7_19775 [XJS43409.1]
  ACF0H7_25160 (MltF) [XJS44401.1]
  ACF0H7_14320 [XJS48329.1]
  ACF0H7_10495 [XJS47624.1]
GH23+CBM50+CBM50+CBM50
  ACF0H7_07970 [XJS47150.1]
GH25
  ACF0H7_14165 [XJS48300.1]
GH39
  ACF0H7_09110 [XJS47367.1]
  ACF0H7_10445 [XJS47615.1]
  ACF0H7_18460 [XJS43183.1]
  ACF0H7_31565 [XJS45569.1]
GH50
  ACF0H7_05180 [XJS46645.1]
GH73
  ACF0H7_22780 (FlgJ) [XJS43963.1]
GH77
  ACF0H7_15075 (MalQ) [XJS48466.1]
GH102
  ACF0H7_12080 [XJS47916.1]
GH103
  ACF0H7_02430 (MltB) [XJS46141.1]
  ACF0H7_02460 [XJS46146.1]
GH148
  ACF0H7_26100 [XJS44577.1]
GH186
  ACF0H7_29575 [XJS45205.1]
  ACF0H7_31555 [XJS45568.1]
GHnc
  ACF0H7_31710 [XJS45595.1]
  ACF0H7_13340 [XJS48148.1]
GT2
  ACF0H7_18185 [XJS43130.1]
  ACF0H7_16690 [XJS42864.1]
  ACF0H7_28985 [XJS45098.1]
  ACF0H7_06335 [XJS46857.1]
  ACF0H7_24625 (ArnC) [XJS44304.1]
  ACF0H7_11310 [XJS47767.1]
  ACF0H7_26065 [XJS44570.1]
  ACF0H7_09145 [XJS47374.1]
  ACF0H7_18245 (fragment) [XJS43142.1]
  ACF0H7_14665 [XJS48395.1]
  ACF0H7_22725 [XJS43953.1]
  ACF0H7_02180 [XJS46093.1]
  ACF0H7_25885 (Alg8) [XJS44537.1]
  ACF0H7_29570 (MdoH) [XJS45204.1]
  ACF0H7_04705 [XJS46557.1]
  ACF0H7_29275 [XJS45151.1]
  ACF0H7_25445 [XJS48881.1]
  ACF0H7_18215 [XJS43136.1]
  ACF0H7_26050 [XJS44567.1]
  ACF0H7_26075 [XJS44572.1]
  ACF0H7_13880 [XJS48247.1]
  ACF0H7_09120 [XJS47369.1]
GT2+GT2
  ACF0H7_22875 [XJS43981.1]
  ACF0H7_22765 [XJS43960.1]
GT4
  ACF0H7_09105 [XJS47366.1]
  ACF0H7_09100 [XJS47365.1]
  ACF0H7_26055 [XJS44568.1]
  ACF0H7_18455 [XJS43182.1]
  ACF0H7_18175 [XJS43128.1]
  ACF0H7_10440 [XJS47614.1]
  ACF0H7_18170 [XJS48820.1]
  ACF0H7_04155 [XJS46452.1]
  ACF0H7_26290 [XJS44611.1]
  ACF0H7_18465 [XJS43184.1]
  ACF0H7_29005 [XJS45102.1]
  ACF0H7_29035 [XJS45108.1]
  ACF0H7_09115 [XJS47368.1]
  ACF0H7_06260 [XJS46844.1]
GT5
  ACF0H7_15085 (GlgA) [XJS48468.1]
GT9
  ACF0H7_29040 (WaaC) [XJS45109.1]
  ACF0H7_29045 (WaaF) [XJS45110.1]
GT19
  ACF0H7_24530 (LpxB) [XJS44285.1]
GT21
  ACF0H7_16675 (HpnI) [XJS42861.1]
GT26
  ACF0H7_18165 [XJS43127.1]
GT28
  ACF0H7_03735 (MurG) [XJS46376.1]
GT30
  ACF0H7_28935 (WaaA) [XJS45088.1]
GT35
  ACF0H7_29590 [XJS45208.1]
GT51
  ACF0H7_28250 (PbpC) [XJS44961.1]
  ACF0H7_30280 (MtgA) [XJS45337.1]
  ACF0H7_26865 (MrcB) [XJS44716.1]
  ACF0H7_29415 [XJS48917.1]
GT83
  ACF0H7_24640 (ArnT) [XJS44307.1]
  ACF0H7_10720 (ArnT) [XJS47665.1]
GT104
  ACF0H7_06520 (EarP) [XJS46893.1]
GT119
  ACF0H7_03730 (FtsW) [XJS48716.1]
  ACF0H7_02425 (RodA) [XJS48702.1]
GT122
  ACF0H7_17200 [XJS42953.1]
GTnc
  ACF0H7_22700 (PseG) [XJS43948.1]
  ACF0H7_28990 [XJS45099.1]
  ACF0H7_14770 [XJS48413.1]
PL5
  ACF0H7_25915 [XJS44543.1]
CE4
  ACF0H7_22245 (PuuE) [XJS43863.1]
CE11
  ACF0H7_03765 (LpxC) [XJS46382.1]
CBM48+GH13
  ACF0H7_15060 (GlgX) [XJS48791.1]
  ACF0H7_18275 (GlgB) [XJS43147.1]
  ACF0H7_15080 (TreZ) [XJS48467.1]
CBM50
  ACF0H7_28800 [XJS48912.1]
  ACF0H7_31770 [XJS45607.1]
  ACF0H7_24445 [XJS44268.1]